Organism: Homo sapiens
Evidence: text mining, prediction, high-throughput screens or automatic expansion of pathway diagrams; not curated as such by hand

Text-mined or predicted regulation:
1. E2F4 (Transcription factor E2F4) regulates transcription of [this gene product] [HTRIdb, PAZAR, DoRothEA confidence D; PMID 17531812]
2. Transcription factors without a cited paper, each regulates transcription of [this gene product]: CEBPA, CTCF, ETS1, FOS, FOXA1, GATA2, GATA3, HNF4A, MITF, SOX2, STAT1, TAL1, TFAP2C [PAZAR, DoRothEA confidence D]

Intercellular roles and location: intracellular, secreted

Target: C2orf69
Identifier: Q8N8R5
Protein name: Mitochondrial protein C2orf69